Organism: Populus trichocarpa
Source: MapMan bin assignment (PLAZA 5.0)

Peroxidase (11):
LOC7460959, LOC18099176, LOC7468886, LOC7494249, LOC7454948, LOC18100237, LOC7463149, LOC7471595, LOC7467602, LOC7491126, LOC7453643

Monodehydroascorbate reductase (3):
LOC7479290, LOC7496837, LOC18100056

Dehydroascorbate reductase (3):
- LOC7469797 (glutathione S-transferase DHAR2)
- LOC18099386 (glutathione S-transferase DHAR3, chloroplastic)
- LOC7489598 (glutathione S-transferase DHAR2)

Glutathione reductase (3):
LOC7493204, LOC7462504, LOC7496065

Cyt-b561 electron shuttle hemoprotein (9):
- LOC18107405 (transmembrane ascorbate ferrireductase 2)
- LOC7457820 (probable transmembrane ascorbate ferrireductase 3)
- LOC7459093 (probable transmembrane ascorbate ferrireductase 3)
- LOC7466926 (probable transmembrane ascorbate ferrireductase 4)
- LOC7468370 (transmembrane ascorbate ferrireductase 2)
- LOC7474042 (transmembrane ascorbate ferrireductase 1)
- LOC7483923 (uncharacterized LOC7483923)
- LOC7484383 (transmembrane ascorbate ferrireductase 1)
- Potri.008G115300

Metabolism (27):
- LOC112323239 (inositol monophosphatase 3)
- LOC112323644 (probable L-gulonolactone oxidase 6)
- LOC112325814 (GDP-mannose 3,5-epimerase 2)
- LOC18098964 (GDP-mannose 3,5-epimerase 2)
- LOC18099376 (GDP-L-galactose phosphorylase 1)
- LOC18099486 (mannose-6-phosphate isomerase 1)
- LOC18105217 (phosphomannomutase)
- LOC7455821 (inositol monophosphatase 3)
- LOC7456827 (mannose-6-phosphate isomerase 1)
- LOC7458515 (inositol monophosphatase 3)
- LOC7458969 (L-gulonolactone oxidase 3)
- LOC7464114 (L-galactono-1,4-lactone dehydrogenase, mitochondrial)
- LOC7469673 (L-galactose dehydrogenase)
- LOC7470777 (L-galactose dehydrogenase)
- LOC7470803 (GDP-L-galactose phosphorylase 1)
- LOC7478542 (probable anion transporter 1, chloroplastic)
- LOC7481487 (sodium-dependent phosphate transport protein 1, chloroplastic)
- LOC7483618 (GDP-L-galactose phosphorylase 2)
- LOC7487278 (mannose-1-phosphate guanylyltransferase 1)
- LOC7487979 (mannose-1-phosphate guanylyltransferase 1)
- LOC7490373 (mannose-1-phosphate guanylyltransferase 1)
- LOC7496097 (L-galactono-1,4-lactone dehydrogenase, mitochondrial)
- LOC7496948 (phosphomannomutase)
- LOC7496975 (ascorbate transporter, chloroplastic)
- LOC7497784 (mannose-1-phosphate guanylyltransferase 1)
- Potri.002G178400
- Potri.010G156500

MapMan bin: Redox homeostasis > ascorbate-based redox regulation
Identifier: 10.5
Parent bin: Redox homeostasis
Child terms with annotated genes: Redox homeostasis > ascorbate-based redox regulation > ascorbate peroxidase (APX) (11); Redox homeostasis > ascorbate-based redox regulation > monodehydroascorbate reductase (MDAR) (3); Redox homeostasis > ascorbate-based redox regulation > dehydroascorbate reductase (DHAR) (3); Redox homeostasis > ascorbate-based redox regulation > glutathione reductase (GR) (3); Redox homeostasis > ascorbate-based redox regulation > cyt-b561 electron shuttle hemoprotein (CYBASC) (9); Redox homeostasis > ascorbate-based redox regulation > ascorbate metabolism (27)
